Glycerophospholipid metabolism - Burkholderia orbicola
KEGG pathway bcm00564
Organism: Burkholderia orbicola (Prokaryotes > Bacteria > Betaproteobacteria > Burkholderia)
Projected from a reference pathway through KEGG orthologs, so not all of it need apply to this organism.
Class: Metabolism > Lipid metabolism

Reactions:
1,2-Diacyl-sn-glycerol => Phosphatidate. ATP + 1,2-Diacyl-sn-glycerol <=> ADP + Phosphatidate (R02240, EC 2.7.1.107). Catalysed by diacylglycerol kinase (ATP): Bcenmc03_2295.
Phosphatidylcholine => Choline phosphate + 1,2-Diacyl-sn-glycerol. Phosphatidylcholine + H2O <=> 1,2-Diacyl-sn-glycerol + Choline phosphate (R01312, EC 3.1.4.3). Catalysed by phospholipase C: Bcenmc03_1142.
sn-Glycerol 3-phosphate <=> Glycerone phosphate. sn-Glycerol 3-phosphate + NAD+ <=> Glycerone phosphate + NADH + H+ (R00842, EC 1.1.1.94). Catalysed by glycerol-3-phosphate dehydrogenase (NAD(P)+): Bcenmc03_2864.
1-Acyl-sn-glycerol 3-phosphate => Phosphatidate. Phosphatidate + CoA <=> 1-Acyl-sn-glycerol 3-phosphate + Acyl-CoA (R02241, EC 2.3.1.51). Catalysed by 1-acyl-sn-glycerol-3-phosphate acyltransferase: Bcenmc03_0840, Bcenmc03_2731.
sn-Glycerol 3-phosphate <=> Glycerone phosphate. sn-Glycerol 3-phosphate + NADP+ <=> Glycerone phosphate + NADPH + H+ (R00844, EC 1.1.1.94). Catalysed by glycerol-3-phosphate dehydrogenase (NAD(P)+): Bcenmc03_2864.
sn-Glycerol 3-phosphate <=> Glycerone phosphate. sn-Glycerol 3-phosphate + FAD <=> Glycerone phosphate + FADH2 (R00848, EC 1.1.5.3). Catalysed by glycerol-3-phosphate dehydrogenase: Bcenmc03_2706; glycerol-3-phosphate dehydrogenase subunit C: Bcenmc03_3708.
sn-Glycerol 3-phosphate => 1-Acyl-sn-glycerol 3-phosphate. Acyl phosphate + sn-Glycerol 3-phosphate <=> 1-Acyl-sn-glycerol 3-phosphate + Orthophosphate (R12241, EC 2.3.1.275). Catalysed by acyl phosphate:glycerol-3-phosphate acyltransferase: Bcenmc03_2580.
Phosphatidylethanolamine => Ethanolamine phosphate + 1,2-Diacyl-sn-glycerol. Phosphatidylethanolamine + H2O <=> 1,2-Diacyl-sn-glycerol + Ethanolamine phosphate (R02052, EC 3.1.4.3). Catalysed by phospholipase C: Bcenmc03_1142.
Phosphatidylglycerol => 1,2-Diacyl-sn-glycerol + 1,2-Diacyl-sn-glycerol. Phosphatidylglycerol + H2O <=> 1,2-Diacyl-sn-glycerol + sn-Glycerol 3-phosphate (R02027, EC 3.1.4.3). Catalysed by phospholipase C: Bcenmc03_1142.

Modules complete in this genome:
Phosphatidylcholine (PC) biosynthesis, PE => PC (M00091)
Phosphatidylethanolamine (PE) biosynthesis, PA => PS => PE (M00093)
